Peroxisome - Aeromonas simiae
KEGG pathway asim04146
Organism: Aeromonas simiae (Prokaryotes > Bacteria > other Gammaproteobacteria > Aeromonas)
Genes are placed on KEGG's reference pathway by orthology. The organism may not use every step.
Class: Cellular Processes > Transport and catabolism

[Genes]
- FE240_01955: long-chain fatty acid--CoA ligase [K01897; EC 6.2.1.3]
- FE240_09235: AMP-dependent synthetase [K01897; EC 6.2.1.3]
- fadD (FE240_10460): long-chain-fatty-acid--CoA ligase FadD [K01897; EC 6.2.1.3]
- nudC (FE240_13745): NAD(+) diphosphatase [K03426; EC 3.6.1.22]
- FE240_06175: NADP-dependent isocitrate dehydrogenase [K00031; EC 1.1.1.42]
- FE240_06825: hydroxymethylglutaryl-CoA lyase [K01640; EC 4.1.3.4]
- sodB (FE240_06085): superoxide dismutase [Fe] [K04564; EC 1.15.1.1]
